Cell cycle organisation > DNA replication > elongation > DNA-tracking platform > PCNA sliding clamp loader complex > component RFC3
Panicum hallii, MapMan bin assignment (PLAZA 5.0)

Identifier: 13.2.3.4.2.3
Parent bin: Cell cycle organisation > DNA replication > elongation > DNA-tracking platform > PCNA sliding clamp loader complex

Genes assigned to this bin (1):
- Pahal.9G057100
